L-threonine degradation via oxydo-reductase pathway in Pedobacter aquae

Class: Amino-acid degradation. Proteins placed by automatic annotation (unreviewed entries).

Sub-pathway: glycine from L-threonine
Step 2 of 2: glycine C-acetyltransferase (EC 2.3.1.29). Genes: kbl (FYC62_15385, A0A5C0VL76)
  glycine + acetyl-CoA = (2S)-2-amino-3-oxobutanoate + CoA [RHEA:20736]
